Root elongation

Organism: Corchorus capsularis
Source: Plant Reactome R-CCP-9675508

Inferred computationally, by protein orthology, from the curated rice pathway; names of forms and residue numbers follow that pathway's proteins.

Parent pathway: Root structure development

Steps (the source gives no order):

Step 1. Expression of ARF1
Outputs: Homologues of ARF1
Compartment: nucleoplasm
Where:
  Homologues of ARF1 = any of CCACVL1_13412, CCACVL1_21900

Step 2. Expression of MKK4
Outputs: CCACVL1_09632
Compartment: nucleoplasm

Step 3. Expression of MKK5
Outputs: CCACVL1_09632
Compartment: mitochondrial matrix

Step 4. Expression of MPK3
Outputs: CCACVL1_20455
Compartment: nucleoplasm

Step 5. Expression of MPK6
Outputs: CCACVL1_23007
Compartment: nucleoplasm
Activators (+): IAA
Where:
  IAA = indole-3-acetic acid

Participating genes (5): CCACVL1_09632, CCACVL1_13412, CCACVL1_20455, CCACVL1_21900, CCACVL1_23007